A KEGG organism pathway
Organism: Pseudomonas phoenicis 1P02AnB
Genes are placed on KEGG's reference pathway by orthology. The organism may not use every step.
Only part of this genome's gene assignments is listed here.

Reactions:
Acetyl-CoA => Malonyl-CoA. ATP + Acetyl-CoA + HCO3- <=> ADP + Orthophosphate + Malonyl-CoA (R00742, EC 6.4.1.2). Catalysed by acetyl-CoA carboxylase, biotin carboxylase subunit: accC (AA0Z93_10165); acetyl-CoA carboxylase carboxyl transferase subunit beta: accD (AA0Z93_15880).
Phosphoenolpyruvate => Oxaloacetate. Orthophosphate + Oxaloacetate <=> H2O + Phosphoenolpyruvate + CO2 (R00345, EC 4.1.1.31). Catalysed by phosphoenolpyruvate carboxylase: ppc (AA0Z93_13285).
Succinate => Succinyl-CoA. ATP + Succinate + CoA <=> ADP + Orthophosphate + Succinyl-CoA (R00405, EC 6.2.1.5). Catalysed by succinyl-CoA synthetase alpha subunit: sucD (AA0Z93_16240); succinyl-CoA synthetase beta subunit: sucC (AA0Z93_16235).
Isocitrate => cis-Aconitate. Isocitrate <=> cis-Aconitate + H2O (R01900, EC 4.2.1.3). Catalysed by aconitate hydratase 2 / 2-methylisocitrate dehydratase: acnB (AA0Z93_21200).
cis-Aconitate => Citrate. Citrate <=> cis-Aconitate + H2O (R01325, EC 4.2.1.3). Catalysed by aconitate hydratase 2 / 2-methylisocitrate dehydratase: acnB.
Acetyl-CoA <=> Acetyl phosphate. Acetyl-CoA + Orthophosphate <=> CoA + Acetyl phosphate (R00230, EC 2.3.1.8). Catalysed by phosphate acetyltransferase: pta (AA0Z93_11160).
Acetate => Acetyl-CoA. ATP + Acetate + CoA <=> AMP + Diphosphate + Acetyl-CoA (R00235, EC 6.2.1.1). Catalysed by acetyl-CoA synthetase: acs (AA0Z93_01610).

This pathway is Carbon fixation pathways in prokaryotes - Pseudomonas phoenicis 1P02AnB.
KEGG pathway pphz00720
Class: Metabolism > Energy metabolism
